Organism: Beta vulgaris subsp. vulgaris
Source: MapMan bin assignment (MapMan store resource 534)

Genes assigned to this bin (1):
- bv8_187490_pawm

MapMan bin: Amino acid metabolism > glutamate group amino acid biosynthesis > histidine > phosphoribosyl-formimino-AICAR-phosphate isomerase
Identifier: 4.1.2.4
Parent bin: Amino acid metabolism > glutamate group amino acid biosynthesis > histidine
